Organism: Lupinus albus
Source: MapMan bin assignment (PLAZA 5.0)

Genes assigned to this bin (3):
- Lalb_Chr01g0001481
- Lalb_Chr03g0024831
- Lalb_Chr08g0246781

MapMan bin: Protein biosynthesis > aminoacyl-tRNA synthetase activities > alanine-tRNA ligase
Identifier: 17.2.1
Parent bin: Protein biosynthesis > aminoacyl-tRNA synthetase activities
